One subsystem of EMBL GEMs Alkalibacterium subtropicum DSM 23664, a genome-scale metabolic model of Alkalibacterium subtropicum DSM 23664: 6 reactions and 3 genes.
The model file names no subsystems; reactions are grouped by the subsystem or pathway that their identifiers have in BiGG, VMH, KEGG or MetaCyc, so a group may be only a fragment of its pathway.

reaction | equation | compartment | EC | gene rule | PMID
Mevalonate kinase  atp | ATP + R Mevalonate -> ADP + H+ + R 5 Phosphomevalonate | cytosol | 2.7.1.36 | WP_091529597.1 | -
Phosphomevalonate kinase | ATP + R 5 Phosphomevalonate -> ADP + R 5 Diphosphomevalonate | cytosol | 2.7.4.2 | WP_091529600.1 | -
Diphosphomevalonate decarboxylase | ATP + R 5 Diphosphomevalonate -> ADP + CO2 + Isopentenyl diphosphate + Phosphate | cytosol | 4.1.1.33 | WP_091529598.1 | -
Mevalonate kinase  ctp | CTP + R Mevalonate -> CDP + H+ + R 5 Phosphomevalonate | cytosol | 2.7.1.36 | WP_091529597.1 | -
Mevalonate kinase  gtp | GTP + R Mevalonate -> GDP + H+ + R 5 Phosphomevalonate | cytosol | 2.7.1.36 | WP_091529597.1 | -
Mevalonate kinase  utp | UTP + R Mevalonate -> H+ + UDP + R 5 Phosphomevalonate | cytosol | 2.7.1.36 | WP_091529597.1 | -

Genes: WP_091529598.1, WP_091529597.1, WP_091529600.1

Subsystem: Sterol Biosynthesis